Lipoic acid metabolism - Shimwellia blattae
KEGG pathway ebt00785
Organism: Shimwellia blattae (Prokaryotes > Bacteria > Enterobacteria > Shimwellia)
Projected from a reference pathway through KEGG orthologs, so not all of it need apply to this organism.
Class: Metabolism > Metabolism of cofactors and vitamins

Pyruvate oxidation, pyruvate => acetyl-CoA (module M00307, complete in this genome):
1) Pyruvate + Thiamin diphosphate => 2-(alpha-Hydroxyethyl)thiamine diphosphate. Pyruvate + Thiamin diphosphate <=> 2-(alpha-Hydroxyethyl)thiamine diphosphate + CO2 (R00014, EC 1.2.4.1). Catalysed by pyruvate dehydrogenase E1 component: aceE (EBL_c32410).
2) 2-(alpha-Hydroxyethyl)thiamine diphosphate + Enzyme N6-(lipoyl)lysine <=> [Dihydrolipoyllysine-residue acetyltransferase] S-acetyldihydrolipoyllysine + Thiamin diphosphate (R03270, EC 1.2.4.1). Catalysed by pyruvate dehydrogenase E1 component: aceE.
3) [Dihydrolipoyllysine-residue acetyltransferase] S-acetyldihydrolipoyllysine => Acetyl-CoA + Enzyme N6-(dihydrolipoyl)lysine. Acetyl-CoA + Enzyme N6-(dihydrolipoyl)lysine <=> CoA + [Dihydrolipoyllysine-residue acetyltransferase] S-acetyldihydrolipoyllysine (R02569, EC 2.3.1.12). Catalysed by pyruvate dehydrogenase E2 component (dihydrolipoyllysine-residue acetyltransferase): aceF (EBL_c32400).
  Alternative to steps 1-3: Pyruvate => Acetyl-CoA. Pyruvate + CoA + NAD+ <=> Acetyl-CoA + CO2 + NADH + H+ (R00209, EC 1.2.1.104). Catalysed by pyruvate dehydrogenase E1 component: aceE; dihydrolipoyl dehydrogenase: lpdA (EBL_c32390); pyruvate dehydrogenase E2 component (dihydrolipoyllysine-residue acetyltransferase): aceF. Alternatively: 2 Reduced ferredoxin + Acetyl-CoA + CO2 + 2 H+ <=> 2 Oxidized ferredoxin + Pyruvate + CoA (R01196, EC 1.2.7.1). Catalysed by pyruvate-ferredoxin/flavodoxin oxidoreductase: ydbK (EBL_c19740). Alternatively: Pyruvate + CoA + Oxidized flavodoxin <=> Acetyl-CoA + CO2 + Reduced flavodoxin (R10866, EC 1.2.8.1). Catalysed by pyruvate-ferredoxin/flavodoxin oxidoreductase: ydbK.
4) Enzyme N6-(dihydrolipoyl)lysine <=> Enzyme N6-(lipoyl)lysine. Enzyme N6-(dihydrolipoyl)lysine + NAD+ <=> Enzyme N6-(lipoyl)lysine + NADH + H+ (R07618, EC 1.8.1.4). Catalysed by dihydrolipoyl dehydrogenase: lpdA.

Lipoic acid biosynthesis, plants and bacteria, octanoyl-ACP => dihydrolipoyl-E2/H (module M00881, complete in this genome):
1) Octanoyl-[acp] => [Lipoyl-carrier protein E2]-N6-octanoyl-L-lysine. Octanoyl-[acp] + Lipoyl-carrier protein E2 <=> [Lipoyl-carrier protein E2]-N6-octanoyl-L-lysine + Acyl-carrier protein (R12427, EC 2.3.1.181). Catalysed by lipoyl(octanoyl) transferase: lipB (EBL_c27350).
2) [Lipoyl-carrier protein E2]-N6-octanoyl-L-lysine => Enzyme N6-(dihydrolipoyl)lysine. [Lipoyl-carrier protein E2]-N6-octanoyl-L-lysine + [Fe-S] cluster scaffold protein carrying a [4Fe-4S]2+ cluster + 2 S-Adenosyl-L-methionine + 2 Reduced [2Fe-2S] ferredoxin + 8 H+ <=> Enzyme N6-(dihydrolipoyl)lysine + [Fe-S] cluster scaffold protein + 2 Hydrogen sulfide + 4 Fe2+ + 2 L-Methionine + 2 5'-Deoxyadenosine + 2 Oxidized [2Fe-2S] ferredoxin (R12423, EC 2.8.1.8). Catalysed by lipoyl synthase: lipA (EBL_c27360).
3) From the substrate of step 1: Octanoyl-[acp] => [Glycine cleavage system H]-N6-octanoyl-L-lysine. Octanoyl-[acp] + Glycine cleavage system H <=> [Glycine cleavage system H]-N6-octanoyl-L-lysine + Acyl-carrier protein (R12428, EC 2.3.1.181). Catalysed by lipoyl(octanoyl) transferase: lipB.
4) [Glycine cleavage system H]-N6-octanoyl-L-lysine => Dihydrolipoylprotein. [Glycine cleavage system H]-N6-octanoyl-L-lysine + [Fe-S] cluster scaffold protein carrying a [4Fe-4S]2+ cluster + 2 S-Adenosyl-L-methionine + 2 Reduced [2Fe-2S] ferredoxin + 8 H+ <=> Dihydrolipoylprotein + [Fe-S] cluster scaffold protein + 2 Hydrogen sulfide + 4 Fe2+ + 2 L-Methionine + 2 5'-Deoxyadenosine + 2 Oxidized [2Fe-2S] ferredoxin (R12424, EC 2.8.1.8). Catalysed by lipoyl synthase: lipA.

Glycine cleavage system (module M00621, complete in this genome):
1) Glycine + Lipoylprotein <=> [Protein]-S8-aminomethyldihydrolipoyllysine + CO2 (R03425, EC 1.4.4.2). Catalysed by glycine cleavage system P protein (glycine dehydrogenase): gcvP (EBL_c06730).
2) [Protein]-S8-aminomethyldihydrolipoyllysine + Tetrahydrofolate <=> Dihydrolipoylprotein + 5,10-Methylenetetrahydrofolate + Ammonia (R04125, EC 2.1.2.10). Catalysed by glycine cleavage system T protein (aminomethyltransferase): gcvT (EBL_c06710).
3) Dihydrolipoylprotein <=> Lipoylprotein. Dihydrolipoylprotein + NAD+ <=> Lipoylprotein + NADH + H+ (R03815, EC 1.8.1.4). Catalysed by dihydrolipoyl dehydrogenase: lpdA.
4) From the substrate of step 2: Glycine + Tetrahydrofolate => Ammonia + 5,10-Methylenetetrahydrofolate. Glycine + Tetrahydrofolate + NAD+ <=> 5,10-Methylenetetrahydrofolate + Ammonia + CO2 + NADH + H+ (R01221, EC 1.4.1.27). Catalysed by glycine cleavage system P protein (glycine dehydrogenase): gcvP; dihydrolipoyl dehydrogenase: lpdA; glycine cleavage system T protein (aminomethyltransferase): gcvT; glycine cleavage system H protein: gcvH (EBL_c06720).

Further reactions:
  2-Oxoglutarate + Thiamin diphosphate => 3-Carboxy-1-hydroxypropyl-ThPP. 2-Oxoglutarate + Thiamin diphosphate <=> 3-Carboxy-1-hydroxypropyl-ThPP + CO2 (R00621, EC 1.2.4.2). Catalysed by 2-oxoglutarate dehydrogenase E1 component: sucA (EBL_c26680).
  3-Carboxy-1-hydroxypropyl-ThPP + Enzyme N6-(lipoyl)lysine <=> [Dihydrolipoyllysine-residue succinyltransferase] S-succinyldihydrolipoyllysine + Thiamin diphosphate (R03316, EC 1.2.4.2). Catalysed by 2-oxoglutarate dehydrogenase E1 component: sucA.
  [Dihydrolipoyllysine-residue succinyltransferase] S-glutaryldihydrolipoyllysine => Enzyme N6-(dihydrolipoyl)lysine + Glutaryl-CoA. Glutaryl-CoA + Enzyme N6-(dihydrolipoyl)lysine <=> CoA + [Dihydrolipoyllysine-residue succinyltransferase] S-glutaryldihydrolipoyllysine (R02571, EC 2.3.1.61). Catalysed by 2-oxoglutarate dehydrogenase E2 component (dihydrolipoamide succinyltransferase): sucB (EBL_c26670).
  [Dihydrolipoyllysine-residue succinyltransferase] S-succinyldihydrolipoyllysine => Succinyl-CoA + Enzyme N6-(dihydrolipoyl)lysine. Succinyl-CoA + Enzyme N6-(dihydrolipoyl)lysine <=> CoA + [Dihydrolipoyllysine-residue succinyltransferase] S-succinyldihydrolipoyllysine (R02570, EC 2.3.1.61). Catalysed by 2-oxoglutarate dehydrogenase E2 component (dihydrolipoamide succinyltransferase): sucB.
  (R)-Lipoate => Lipoyl-AMP. ATP + (R)-Lipoate <=> Diphosphate + Lipoyl-AMP (R07770, EC 6.3.1.20). Catalysed by lipoate---protein ligase: lplA (EBL_c33630).
  Octanoic acid => [Lipoyl-carrier protein E2]-N6-octanoyl-L-lysine. ATP + Octanoic acid + Lipoyl-carrier protein E2 <=> [Lipoyl-carrier protein E2]-N6-octanoyl-L-lysine + AMP + Diphosphate (R12429, EC 6.3.1.20). Catalysed by lipoate---protein ligase: lplA.
  (R)-Lipoate => Lipoylprotein. ATP + (R)-Lipoate + Glycine cleavage system H <=> Lipoylprotein + AMP + Diphosphate (R12433, EC 6.3.1.20). Catalysed by lipoate---protein ligase: lplA.
  Dihydrolipoate => Dihydrolipoyl-AMP. ATP + Dihydrolipoate <=> Dihydrolipoyl-AMP + Diphosphate (R12434). Catalysed by lipoate---protein ligase: lplA.
  (R)-Lipoate => Enzyme N6-(lipoyl)lysine. ATP + (R)-Lipoate + Lipoyl-carrier protein E2 <=> Enzyme N6-(lipoyl)lysine + AMP + Diphosphate (R12449, EC 6.3.1.20). Catalysed by lipoate---protein ligase: lplA.

Modules complete in this genome:
  Glycine cleavage system (M00621)
  Pyruvate oxidation, pyruvate => acetyl-CoA (M00307)
  Lipoic acid biosynthesis, plants and bacteria, octanoyl-ACP => dihydrolipoyl-E2/H (M00881)
